EMBL GEMs Nonlabens dokdonensis DSW 6: Glycine, serine, alanine, and threonine metabolism
Organism: Nonlabens dokdonensis DSW 6
3 reactions and 2 genes.
The model file names no subsystems; reactions are grouped by the subsystem or pathway that their identifiers have in BiGG, VMH, KEGG or MetaCyc, so a group may be only a fragment of its pathway.

1. Glycine C acetyltransferase  irreversible (GLYATi), EC 2.3.1.37
   L-2-Amino-3-oxobutanoate + CoA → Acetyl-CoA + Glycine  (cytosol)
   Genes: WP_015361724.1

2. L-allo-Threonine Aldolase (THRA2i), EC 4.1.2.5
   L-Allo-threonine → Acetaldehyde + Glycine  (cytosol)
   Genes: WP_015362957.1

3. Threonine aldolase (THRAi), EC 4.1.2.5
   L-Threonine → Acetaldehyde + Glycine  (cytosol)
   Genes: WP_015362957.1